Organism: Pengzhenrongella sicca LRZ-2, genome GCF_017569225.1 (Actinomycetota); 2 of 18 orthologous groups of one pathway present.

- VirB4, Type IV secretion system ATPase VirB4 (COG3451): J4E96_RS03300 (WP_227424371.1, 440 aa), J4E96_RS14910 (WP_227422865.1, 495 aa)
- VirD4, Type IV secretion/DNA transfer system ATPase VirD4/TraG/TraD (COG3505): J4E96_RS03310 (WP_227424373.1, 584 aa), J4E96_RS14925 (WP_227422868.1, 593 aa)
Not found in this genome: VirB1 (COG6031), VirB2 (COG3838), VirB3 (COG3702), VirB5 (COG6032), VirB6 (COG3704), VirB7 (COG6033), VirB8 (COG3736), VirB9 (COG3504), VirB10 (COG2948), VirB11 (COG0630), VirD2 (COG3843), VirJ (COG3946), TraF (COG4959), TrbD (COG5268), TrbF (COG3701), TrbL (COG3846)

Pathway or system: Type IV secretion system.
